Pathway: Biosynthesis of siderophore group nonribosomal peptides - Corynebacterium simulans
KEGG pathway csp01053
Organism: Corynebacterium simulans (Prokaryotes > Bacteria > Actinomycetota > Corynebacterium)
The steps and any description are KEGG's general ones. This genome's genes are matched to them by orthology.
Class: Metabolism > Metabolism of terpenoids and polyketides

Reactions
- Chorismate <=> Isochorismate (R01717, EC 5.4.4.2). Catalysed by isochorismate synthase: WM42_0220.

Other genes on the map
- WM42_1816: amino acid adenylation domain protein [K12240; EC 6.2.1.69]
- WM42_1817: thiazolinyl imide reductase family protein [K12241]
- WM42_1814: AMP-binding enzyme family protein [K04783; EC 6.3.2.-]
- WM42_1813: amino acid adenylation domain protein [K04784]
